Pathway: Biosynthesis of various plant secondary metabolites - Thermothielavioides terrestris
KEGG pathway ttt00999
Organism: Thermothielavioides terrestris (Eukaryotes > Fungi > Ascomycetes > Sordariomycetes)
Genes are placed on KEGG's reference pathway by orthology. The organism may not use every step.
Class: Metabolism > Biosynthesis of other secondary metabolites

Reactions
L-Methionine => S-Adenosyl-L-methionine. Orthophosphate + Diphosphate + S-Adenosyl-L-methionine <=> ATP + L-Methionine + H2O (R00177, EC 2.5.1.6). Catalysed by S-adenosylmethionine synthetase: THITE_56460.
cis-beta-D-Glucosyl-2-hydroxycinnamate => cis-2-Hydroxycinnamate. cis-beta-D-Glucosyl-2-hydroxycinnamate + H2O <=> cis-2-Hydroxycinnamate + D-Glucose (R04998, EC 3.2.1.21). Catalysed by beta-glucosidase: THITE_2171046; beta-glucosidase: THITE_125239, THITE_2044936, THITE_2107120, THITE_2108759, THITE_2110595, THITE_2111169, THITE_2113984, THITE_2118136, THITE_2119055.
3-Dehydroshikimate => 3,5-Dehydroshikimate. 3-Dehydroshikimate + NADP+ <=> 3,5-Dehydroshikimate + NADPH + H+ (R12885, EC 1.1.1.25). Catalysed by pentafunctional AROM polypeptide: THITE_2124223.
